A KEGG organism pathway
Organism: Deinococcus superficialis VB343 (Prokaryotes > Bacteria > Deinococcota > Deinococcales)
Derived from the reference map by orthology, which does not show that the pathway is active here.
Only part of this genome's gene assignments is listed here.

Reactions
  Acetyl-CoA => Malonyl-CoA. ATP + Acetyl-CoA + HCO3- <=> ADP + Orthophosphate + Malonyl-CoA (R00742, EC 6.4.1.2). Catalysed by acetyl-CoA carboxylase carboxyl transferase subunit beta: accD (ACINK0_12550).
  (R)-Methylmalonyl-CoA <=> Succinyl-CoA (R00833, EC 5.4.99.2). Catalysed by methylmalonyl-CoA mutase: scpA (ACINK0_00365).
  Fumarate <=> (S)-Malate. (S)-Malate <=> Fumarate + H2O (R01082, EC 4.2.1.2). Catalysed by fumarate hydratase, class II: fumC (ACINK0_04730).
  Succinate => Succinyl-CoA. ATP + Succinate + CoA <=> ADP + Orthophosphate + Succinyl-CoA (R00405, EC 6.2.1.5). Catalysed by succinyl-CoA synthetase alpha subunit: sucD (ACINK0_12100); succinyl-CoA synthetase beta subunit: sucC (ACINK0_12095).

This pathway is Carbon fixation pathways in prokaryotes - Deinococcus superficialis VB343.
KEGG pathway dsj00720
Class: Metabolism > Energy metabolism

Carbon fixation is an important pathway for autotrophs living in various environments. Plants and cyanobacteria fix CO2 as organic compounds using solar energy mainly by the reductive pentose phosphate cycle (also called Calvin cycle, Calvin-Benson cycle, or Calvin-Benson-Bassham cycle). There are, at least, five additional carbon fixation pathways known to exist in autotrophic bacteria and archaea, which differ in reducing compounds, energy source, and oxygen sensitivity of enzymes. (i) The reductive citric acid cycle (Arnon-Buchanan cycle) is found in microaerophiles and anaerobes, such as green sulfur bacteria. In one complete turn of this cycle, four molecules of CO2 are fixed by the enzymes that are sensitive to oxygen, resulting in the production of one molecule of oxaloacetate, which is itself an intermediate of the cycle. (ii) The reductive acetyl-CoA pathway (Wood-Ljungdahl pathway) is found in strictly anaerobic bacteria and archaea (Proteobacteria, Planctomycetes, Spirochaetes, and Euryarchaeota), some of which are methane-forming. A bifunctional enzyme, carbon monoxide dehydrogenase/acetyl-CoA synthase, catalyzes the reactions from CO2 to CO and from CO2 to a methyl group, and then to generate acetyl-CoA. (iii) The 3-hydroxypropionate bicycle is found in some green non-sulphur bacteria of the family Chloroflexaceae. In one complete turn of this bicycle, three molecules of bicarbonate are converted into one molecule of pyruvate. In addition, this bicycle provides the secondary benefit of useful intermediates for biosynthesis: acetyl-CoA, glyoxylate, and succinyl-CoA. (iv) The hydroxypropionate-hydroxybutyrate cycle is found in aerobic Crenarchaeota, Acidianus, Metallosphaera, and Sulfolobales. Some of the intermediates and the carboxylation reactions are the same as in the 3-hydroxypropionate bicycle. One complete turn of this cycle generates two molecules of acetyl-CoA, one of which is reutilized in the the cycle and the other is removed for cell material biosynthesis. (v) The dicarboxylate-hydroxybutyrate cycle was named after its intermediates: succinate (a kind of dicarboxylate) and hydroxybutyrate. This cycle has been found only in Ignicoccus hospitals, a strictly anaerobic hyperthermophilic archaea. Recent genome study suggests that this cycle may exist in Desulfurococcales (to which Ignicoccus belongs) and Thermoproteales (a taxon close to the origin of archaea). The first half of the cycle, from acetyl-CoA to succinate-CoA, corresponds to the reductive citric acid cycle and the latter half of the cycle, from succinate-CoA to two molecules of acetyl-CoA, corresponds to the hydroxypropionate-hydroxybutyrate cycle.
